A KEGG organism pathway
Organism: Epilithonimonas vandammei (Prokaryotes > Bacteria > Bacteroidota > Epilithonimonas)
Derived from the reference map by orthology, which does not show that the pathway is active here.
Only part of this genome's gene assignments is listed here.

[Reactions]
  Tetrahydrofolate <=> 5,10-Methylenetetrahydrofolate. [Protein]-S8-aminomethyldihydrolipoyllysine + Tetrahydrofolate <=> Dihydrolipoylprotein + 5,10-Methylenetetrahydrofolate + Ammonia (R04125, EC 2.1.2.10). Catalysed by glycine cleavage system T protein (aminomethyltransferase): gcvT (EIB75_10095).
  5,10-Methylenetetrahydrofolate => 5-Methyltetrahydrofolate. 5-Methyltetrahydrofolate + NAD+ <=> 5,10-Methylenetetrahydrofolate + NADH + H+ (R07168, EC 1.5.1.54). Catalysed by methylenetetrahydrofolate reductase (NADH): metF (EIB75_11930).
  5,10-Methenyltetrahydrofolate => Folinic acid. Folinic acid <=> 5,10-Methenyltetrahydrofolate + H2O (R02300, EC 2.1.2.10). Catalysed by glycine cleavage system T protein (aminomethyltransferase): gcvT.
  5,10-Methenyltetrahydrofolate => Tetrahydrofolate. 5'-Phosphoribosylglycinamide + 5,10-Methenyltetrahydrofolate + H2O <=> 5'-Phosphoribosyl-N-formylglycinamide + Tetrahydrofolate (R04326, EC 2.1.2.2). Catalysed by phosphoribosylglycinamide formyltransferase 1: purN (EIB75_09405).
  10-Formyltetrahydrofolate => Tetrahydrofolate. 10-Formyltetrahydrofolate + H2O <=> Formate + Tetrahydrofolate (R00944, EC 3.5.1.10). Catalysed by formyltetrahydrofolate deformylase: purU (EIB75_08510).
  10-Formyltetrahydrofolate <=> Tetrahydrofolate. 10-Formyltetrahydrofolate + 5'-Phosphoribosylglycinamide <=> Tetrahydrofolate + 5'-Phosphoribosyl-N-formylglycinamide (R04325, EC 2.1.2.2). Catalysed by phosphoribosylglycinamide formyltransferase 1: purN.
  10-Formyltetrahydrofolate <=> Tetrahydrofolate. 10-Formyltetrahydrofolate + 1-(5'-Phosphoribosyl)-5-amino-4-imidazolecarboxamide <=> Tetrahydrofolate + 1-(5'-Phosphoribosyl)-5-formamido-4-imidazolecarboxamide (R04560, EC 2.1.2.3). Catalysed by phosphoribosylaminoimidazolecarboxamide formyltransferase / IMP cyclohydrolase: purH (EIB75_09400).

[Other genes on the map]
  gcvP (EIB75_06925): glycine cleavage system P protein (glycine dehydrogenase) [K00281; EC 1.4.4.2]
  lpdA (EIB75_05385): dihydrolipoyl dehydrogenase [K00382; EC 1.8.1.4]
  lpdA (EIB75_07340): dihydrolipoyl dehydrogenase [K00382; EC 1.8.1.4]
  gcvH (EIB75_03330): glycine cleavage system H protein [K02437]

This pathway is One carbon pool by folate - Epilithonimonas vandammei.
KEGG pathway eva00670
Class: Metabolism > Metabolism of cofactors and vitamins

[Modules complete in this genome]
  Glycine cleavage system (M00621)
